Pathway: Mannose type O-glycan biosynthesis - Anopheles gambiae (malaria mosquito)
KEGG pathway aga00515
Organism: Anopheles gambiae (malaria mosquito) (Eukaryotes > Animals > Insects > Diptera)
Derived from the reference map by orthology, which does not show that the pathway is active here.
Class: Metabolism > Glycan biosynthesis and metabolism

Reactions:
Dolichyl phosphate D-mannose + [Protein]-L-serine => (Man)1 (Ser/Thr)1. Dolichyl phosphate D-mannose + [Protein]-L-serine <=> Dolichyl phosphate + G13027 (R07620, EC 2.4.1.109). Catalysed by dolichyl-phosphate-mannose-protein mannosyltransferase: twisted (1273287), rt (1278880).
(GalNAc)1 (GlcNAc)1 (Man)1 (Rib-ol)1 (P)2 (Ser/Thr)1 => (GalNAc)1 (GlcNAc)1 (Man)1 (Rib-ol)2 (P)3 (Ser/Thr)1. G13093 + CDP-ribitol <=> G13094 + CMP (R12295, EC 2.7.8.-). Catalysed by fukutin-related protein: 1275534.
